Organism: Sus scrofa

Ligands in cell-cell communication lists:
1. LAMA5: listed by ConnectomeDB2025; inferred from the human pair; PMID 11133776, 12244066

Receptor: BCAM